# Bostr.13175s0098 targets

Organism: Boechera stricta
Source: PlantRegMap
Method: promoter motif matches that lie in conserved elements or pass the FunTFBS conservation filter

Targets with a functional binding site (FunTFBS) (42):
Bostr.0568s0347, Bostr.0568s0348, Bostr.0568s0494, Bostr.0697s0085, Bostr.11793s0056, Bostr.12659s0399, Bostr.13129s0013, Bostr.19424s0105, Bostr.19424s0107, Bostr.19424s0409, Bostr.19424s0828, Bostr.19424s0867, Bostr.19424s0874, Bostr.19424s0875, Bostr.19424s0998, Bostr.19424s1046, Bostr.22252s0079, Bostr.23794s0641, Bostr.23794s0752, Bostr.25463s0233, Bostr.25542s0215, Bostr.2570s0067, Bostr.26527s0033, Bostr.26675s0182, Bostr.26675s0394,
Bostr.26959s0006, Bostr.27991s0202, Bostr.27991s0209, Bostr.29223s0112, Bostr.2983s0003, Bostr.30275s0075, Bostr.30275s0189, Bostr.30275s0379, Bostr.3877s0007, Bostr.5022s0034, Bostr.5022s0069, Bostr.6864s0276, Bostr.7128s0566, Bostr.7305s0046, Bostr.7365s0064, Bostr.7867s0357, Bostr.7867s1379

Targets with a motif in a conserved element (335):
Bostr.0124s0131, Bostr.0556s0375, Bostr.0556s0404, Bostr.0568s0166, Bostr.0568s0173, Bostr.0568s0212, Bostr.0568s0262, Bostr.0568s0263, Bostr.0568s0294, Bostr.0568s0332, Bostr.0568s0376, Bostr.0568s0400, Bostr.0568s0463, Bostr.0568s0486, Bostr.0597s0006, Bostr.0597s0062, Bostr.0697s0131, Bostr.0899s0003, Bostr.10040s0060, Bostr.10058s0036, Bostr.10058s0044, Bostr.10064s0033, Bostr.10089s0019, Bostr.10180s0005, Bostr.10199s0157,
Bostr.10273s0157, Bostr.10273s0295, Bostr.10273s0408, Bostr.10273s0456, Bostr.10689s0080, Bostr.10689s0099, Bostr.10689s0120, Bostr.11793s0009, Bostr.11793s0055, Bostr.11793s0081, Bostr.11793s0084, Bostr.12302s0004, Bostr.12587s0004, Bostr.12659s0129, Bostr.12659s0190, Bostr.12659s0194, Bostr.12659s0320, Bostr.12659s0321, Bostr.12659s0369, Bostr.13129s0052, Bostr.13129s0090, Bostr.13129s0213, Bostr.13129s0352, Bostr.13129s0414, Bostr.13129s0418,
Bostr.13158s0052, Bostr.13158s0087, Bostr.13158s0178, Bostr.13158s0258, Bostr.13158s0279, Bostr.13158s0293, Bostr.13158s0294, Bostr.13208s0001, Bostr.13208s0002, Bostr.13208s0036, Bostr.13208s0037, Bostr.13208s0048, Bostr.13671s0088, Bostr.13671s0215, Bostr.13671s0282, Bostr.14419s0014, Bostr.14419s0050, Bostr.14419s0051, Bostr.1460s0007, Bostr.1460s0013, Bostr.1460s0018, Bostr.1460s0021, Bostr.1460s0165, Bostr.15654s0016, Bostr.15697s0076,
Bostr.15697s0170, Bostr.15697s0230, Bostr.15697s0257, Bostr.15697s0313, Bostr.15697s0363, Bostr.15697s0364, Bostr.15697s0367, Bostr.15697s0368, Bostr.15774s0041, Bostr.15774s0081, Bostr.15774s0104, Bostr.15774s0137, Bostr.15774s0223, Bostr.15774s0253, Bostr.15774s0254, Bostr.15774s0298, Bostr.17016s0019, Bostr.17584s0003, Bostr.18351s0157, Bostr.18351s0230, Bostr.18473s0006, Bostr.18473s0007, Bostr.18473s0008, Bostr.18473s0037, Bostr.18473s0221,
Bostr.18473s0336, Bostr.18473s0337, Bostr.19046s0029, Bostr.19424s0106, Bostr.19424s0118, Bostr.19424s0155, Bostr.19424s0346, Bostr.19424s0382, Bostr.19424s0531, Bostr.19424s0540, Bostr.19424s0661, Bostr.19424s0897, Bostr.19424s0945, Bostr.19424s0955, Bostr.19424s1069, Bostr.19424s1099, Bostr.19427s0015, Bostr.20055s0042, Bostr.20129s0036, Bostr.20129s0037, Bostr.20129s0156, Bostr.20129s0352, Bostr.20129s0417, Bostr.20129s0535, Bostr.20505s0080,
Bostr.20505s0119, Bostr.20505s0120, Bostr.20505s0167, Bostr.20903s0061, Bostr.20903s0062, Bostr.2128s0054, Bostr.21554s0009, Bostr.22157s0052, Bostr.22252s0105, Bostr.22252s0108, Bostr.22252s0115, Bostr.22252s0130, Bostr.23794s0010, Bostr.23794s0071, Bostr.23794s0100, Bostr.23794s0107, Bostr.23794s0135, Bostr.23794s0156, Bostr.23794s0230, Bostr.23794s0337, Bostr.23794s0482, Bostr.23794s0508, Bostr.23794s0514, Bostr.23794s0787, Bostr.23794s0799,
Bostr.23997s0009, Bostr.24399s0003, Bostr.24513s0138, Bostr.25219s0009, Bostr.25219s0162, Bostr.25219s0175, Bostr.25219s0299, Bostr.25219s0344, Bostr.25219s0415, Bostr.25219s0537, Bostr.25219s0559, Bostr.25375s0011, Bostr.25463s0096, Bostr.25463s0116, Bostr.25463s0248, Bostr.25542s0097, Bostr.25542s0153, Bostr.25542s0220, Bostr.2570s0077, Bostr.2570s0159, Bostr.2570s0223, Bostr.25993s0084, Bostr.25993s0087, Bostr.25993s0090, Bostr.25993s0200,
Bostr.25993s0363, Bostr.25993s0375, Bostr.25993s0508, Bostr.25993s0583, Bostr.25993s0584, Bostr.2618s0027, Bostr.2618s0065, Bostr.2618s0066, Bostr.26326s0117, Bostr.26527s0064, Bostr.26527s0125, Bostr.26527s0267, Bostr.26527s0389, Bostr.26527s0442, Bostr.26675s0102, Bostr.26675s0130, Bostr.26675s0169, Bostr.26675s0288, Bostr.26675s0312, Bostr.26675s0313, Bostr.26675s0379, Bostr.26675s0425, Bostr.26675s0435, Bostr.26675s0444, Bostr.26833s0102,
Bostr.26833s0225, Bostr.26833s0262, Bostr.26833s0263, Bostr.26833s0366, Bostr.26833s0388, Bostr.26833s0826, Bostr.26959s0094, Bostr.26959s0101, Bostr.26959s0104, Bostr.26959s0189, Bostr.26959s0298, Bostr.27895s0018, Bostr.27895s0127, Bostr.27895s0163, Bostr.27991s0012, Bostr.27991s0019, Bostr.27991s0026, Bostr.27991s0180, Bostr.27991s0213, Bostr.27991s0215, Bostr.27991s0216, Bostr.28625s0034, Bostr.28625s0062, Bostr.28625s0098, Bostr.28625s0208,
Bostr.28625s0217, Bostr.28625s0299, Bostr.28794s0029, Bostr.28794s0034, Bostr.2902s0116, Bostr.2902s0144, Bostr.29044s0018, Bostr.29044s0021, Bostr.29044s0045, Bostr.29223s0194, Bostr.29246s0046, Bostr.29827s0073, Bostr.29827s0078, Bostr.29827s0254, Bostr.2983s0001, Bostr.2983s0126, Bostr.2983s0150, Bostr.30275s0212, Bostr.30275s0245, Bostr.30275s0289, Bostr.30275s0377, Bostr.30275s0444, Bostr.3148s0198, Bostr.3148s0199, Bostr.3288s0034,
Bostr.3288s0133, Bostr.3359s0059, Bostr.3359s0127, Bostr.3359s0142, Bostr.3640s0136, Bostr.3751s0003, Bostr.4824s0024, Bostr.5022s0010, Bostr.5022s0016, Bostr.5022s0038, Bostr.5022s0039, Bostr.5325s0094, Bostr.5763s0013, Bostr.5763s0014, Bostr.5763s0020, Bostr.5763s0038, Bostr.6251s0002, Bostr.6251s0003, Bostr.6251s0072, Bostr.6758s0011, Bostr.6758s0012, Bostr.6864s0041, Bostr.6864s0178, Bostr.6864s0207, Bostr.6864s0221,
Bostr.7128s0109, Bostr.7128s0120, Bostr.7128s0257, Bostr.7128s0271, Bostr.7128s0357, Bostr.7128s0589, Bostr.7128s0616, Bostr.7128s0624, Bostr.7128s0625, Bostr.7200s0104, Bostr.7200s0105, Bostr.7200s0126, Bostr.7305s0027, Bostr.7305s0082, Bostr.7305s0083, Bostr.7867s0077, Bostr.7867s0190, Bostr.7867s0265, Bostr.7867s0267, Bostr.7867s0269, Bostr.7867s0373, Bostr.7867s0428, Bostr.7867s0463, Bostr.7867s0566, Bostr.7867s0636,
Bostr.7867s0663, Bostr.7867s0720, Bostr.7867s0732, Bostr.7867s0790, Bostr.7867s0791, Bostr.7867s0934, Bostr.7867s1055, Bostr.7867s1101, Bostr.7867s1189, Bostr.7867s1250, Bostr.7867s1333, Bostr.7867s1342, Bostr.7867s1343, Bostr.7867s1382, Bostr.7867s1386, Bostr.7867s1441, Bostr.7867s1496, Bostr.7867s1539, Bostr.7867s1598, Bostr.7867s1608, Bostr.7867s1624, Bostr.7903s0017, Bostr.7903s0136, Bostr.7903s0143, Bostr.7903s0144,
Bostr.8111s0008, Bostr.8819s0091, Bostr.8819s0176, Bostr.8819s0177, Bostr.9017s0001, Bostr.9345s0012, Bostr.9345s0074, Bostr.9638s0001, Bostr.9638s0038, Bostr.9638s0080
